Glycogen biosynthesis in Streptosporangium album

Class: Glycan biosynthesis. Proteins placed by automatic annotation (unreviewed entries).

Member: glucose-1-phosphate adenylyltransferase (EC 2.7.7.27). Genes: glgC (FHR32_006923, A0A7W7WCE4)
  alpha-D-glucose 1-phosphate + ATP + H(+) = ADP-alpha-D-glucose + diphosphate [RHEA:12120]
Member: maltokinase (EC 2.7.1.175). Genes: FHR32_001481 (A0A7W7RS45)
  D-maltose + ATP = alpha-maltose 1-phosphate + ADP + H(+) [RHEA:31915]
Other members. Genes: glgB (FHR32_001502, A0A7W7W7D6)
